7,8-dihydroneopterin triphosphate biosynthesis in Lipomyces starkeyi NRRL Y-11557

Class: Cofactor biosynthesis. Proteins placed by automatic annotation (unreviewed entries).

Other members. Genes: LIPSTDRAFT_74203 (A0A1E3Q123)
